MapMan bin: Multi-process regulation > PEB protein-dependent signalling > regulatory protein (PEBP)
Species: Oryza brachyantha
Database: MapMan bin assignment (PLAZA 5.0)
Identifier: 27.8.1
Parent bin: Multi-process regulation > PEB protein-dependent signalling

Genes assigned to this bin (20):
- LOC102700701 (protein SELF-PRUNING-like)
- LOC102701359 (protein RICE FLOWERING LOCUS T 1-like)
- LOC102704376 (CEN-like protein 2)
- LOC102706630 (protein SELF-PRUNING)
- LOC102707577 (protein FLOWERING LOCUS T-like)
- LOC102707898 (protein FLOWERING LOCUS T-like)
- LOC102709569 (protein HEADING DATE 3A-like)
- LOC102709849 (protein HEADING DATE 3A)
- LOC102711814 (protein MOTHER of FT and TFL1 homolog 1)
- LOC102712475 (protein MOTHER of FT and TFL1 homolog 2)
- LOC102712966 (protein RICE FLOWERING LOCUS T 1-like)
- LOC102713700 (protein RICE FLOWERING LOCUS T 1-like)
- LOC102717257 (protein HEADING DATE 3A-like)
- LOC102721706 (protein FLOWERING LOCUS T-like)
- OB01G16590
- OB01G39730
- OB03G38300
- OB11G12700
- OB11G17860
- OB12G16210
